A KEGG organism pathway
Organism: Corynebacterium callunae (Prokaryotes > Bacteria > Actinomycetota > Corynebacterium)
Genes are placed on KEGG's reference pathway by orthology. The organism may not use every step.

Reactions
* 7,8-Diaminononanoate => Dethiobiotin. ATP + 7,8-Diaminononanoate + CO2 <=> ADP + Orthophosphate + Dethiobiotin (R03182, EC 6.3.3.3). Catalysed by dethiobiotin synthetase: bioD (H924_10935).
* Dethiobiotin => Biotin. Dethiobiotin + Sulfur donor + 2 S-Adenosyl-L-methionine + 2 e- + 2 H+ <=> Biotin + 2 L-Methionine + 2 5'-Deoxyadenosine (R01078, EC 2.8.1.6). Catalysed by biotin synthase: H924_00450.
* 8-Amino-7-(carboxyamino)nonanoate => Dethiobiotin. 8-Amino-7-(carboxyamino)nonanoate + ATP <=> Dethiobiotin + ADP + Orthophosphate (R12934, EC 6.3.3.3). Catalysed by dethiobiotin synthetase: bioD.
* Biotin => Biotinyl-5'-AMP. ATP + Biotin <=> Diphosphate + Biotinyl-5'-AMP (R01074, EC 6.3.4.15). Catalysed by BirA family transcriptional regulator, biotin operon repressor / biotin---[acetyl-CoA-carboxylase] ligase: H924_03255.
* Biotinyl-5'-AMP => Holo-[carboxylase]. Biotinyl-5'-AMP + Apo-[carboxylase] <=> AMP + Holo-[carboxylase] (R05145, EC 6.3.4.15). Catalysed by BirA family transcriptional regulator, biotin operon repressor / biotin---[acetyl-CoA-carboxylase] ligase: H924_03255.

Name of this pathway: Biotin metabolism - Corynebacterium callunae
KEGG pathway ccn00780
Class: Metabolism > Metabolism of cofactors and vitamins

Biotin (vitamin H or vitamin B7) is the essential cofactor of biotin-dependent carboxylases, such as pyruvate carboxylase and acetyl-CoA carboxylase. Mammals cannot synthesize biotin, while in bacteria, fungi, and plants it is synthesized from pimelate thioester through different pathways. In E. coli and many organisms, pimelate thioester is derived from malonyl-ACP. The pathway starts with the methylation to malonyl-ACP methyl ester, followed by the fatty acid chain elongation cycle to form pimeloyl-ACP methyl ester, which is then demethylated to form pimeloyl-ACP. Pimeloyl-ACP is converted to biotin through the final four steps in the biotin bicyclic ring assembly, which are conserved among biotin-producing organisms. In B. subtilis, biotin is derived from pimeloyl-ACP formed by oxidative cleavage of long-chain acyl-ACPs. Some bacteria synthesize biotin from pimeloyl-CoA derived from pimelate. Biotin is covalently attached to biotin-dependent carboxylase by biotin protein ligase, also known as holocarboxylase synthase in mammals, to form an active holocarboxylase. After degradation of the biotinylated carboxylase into biocytin, it is further degraded by biotinidase to release free biotin, which is recycled in holocarboxylase synthesis. Biotin is catabolized by beta-oxidation of the valeric acid side chain or oxidation of sulfur in the heterocyclic ring.
